Urea degradation in Gillisella taibaishanensis

Class: Nitrogen metabolism. Proteins placed by automatic annotation (unreviewed entries).

Sub-pathway: CO(2) and NH(3) from urea (urease route)
Step 1 of 1: urease (EC 3.5.1.5). Genes: ureC (BJF91_20680, A0A1Q9A4E8), ureB (BJF91_20695, A0A1Q9A4E9), ureA (BJF91_20705, A0A1Q9A4Q3)
  urea + 2 H2O + H(+) = hydrogencarbonate + 2 NH4(+) [RHEA:20557]
